Glycerophospholipid metabolism in Citrobacter arsenatis

Class: Membrane lipid metabolism. Proteins placed by automatic annotation (unreviewed entries).

Member: glycerol-3-phosphate dehydrogenase [NAD(P)(+)] (EC 1.1.1.94); glycerol-3-phosphate dehydrogenase (NAD(+)) (EC 1.1.1.8). Genes: gpsA (E1B03_25510, A0A4P6WUB2)
  sn-glycerol 3-phosphate + NAD(+) = dihydroxyacetone phosphate + NADH + H(+) [RHEA:11092]
  sn-glycerol 3-phosphate + NADP(+) = dihydroxyacetone phosphate + NADPH + H(+) [RHEA:11096]
